Path2Models BMID000000140988: Valine, leucine and isoleucine biosynthesis
Organism: Postia placenta (strain ATCC 44394 / Madison 698-R)
6 reactions and 4 genes.
The model assigns no subsystems; reactions are grouped by the KEGG pathway of their KEGG reaction, so a group may be only a fragment of its pathway. Arrows are two-way because the pipeline did not curate directions.

- NH4(+) + 2-oxobutanoate <=> L-threonine zwitterion in the intracellular. L-threonine ammonia-lyase (2-oxobutanoate-forming) (EC 4.3.1.19), encoded by POSPLDRAFT_88167 or POSPLDRAFT_90567.
- H(+) + NADH(2-) + (2S)-2-isopropyl-3-oxosuccinate(2-) <=> NAD(+) + (2R,3S)-3-isopropylmalate(2-) in the intracellular. 3-Isopropylmalate:NAD+ oxidoreductase (EC 1.1.1.85), encoded by POSPLDRAFT_104910.
- NADH(2-) + CO(2) + 2-oxobutanoate <=> D-erythro-3-methylmalate(2-) + NAD(+) in the intracellular. (2R,3S)-3-methylmalate:NAD+ oxidoreductase (EC 1.1.1.85, 1.1.1.n5), encoded by POSPLDRAFT_104910.
- 2,3-dihydroxy-3-methylbutanoate <=> H2O + 3-methyl-2-oxobutanoate in the intracellular. 2,3-Dihydroxy-3-methylbutanoate hydro-lyase (EC 4.2.1.9), encoded by POSPLDRAFT_95851.
- H2O + (S)-3-methyl-2-oxovalerate <=> (2R,3R)-2,3-dihydroxy-3-methylpentanoate in the intracellular. (R)-2,3-Dihydroxy-3-methylpentanoate hydro-lyase (EC 4.2.1.9), encoded by POSPLDRAFT_95851.
- H(+) + (2S)-2-isopropyl-3-oxosuccinate(2-) <=> CO(2) + 4-methyl-2-oxopentanoate in the intracellular. R01652 (EC 1.1.1.85), encoded by POSPLDRAFT_104910.